Isopentenyl diphosphate biosynthesis via DXP pathway in Fictibacillus enclensis

Class: Isoprenoid biosynthesis. Proteins placed by automatic annotation (unreviewed entries).

Sub-pathway: isopentenyl diphosphate from 1-deoxy-D-xylulose 5-phosphate
Step 1 of 6: 1-deoxy-D-xylulose-5-phosphate reductoisomerase (EC 1.1.1.267). Genes: dxr (AS030_06135, A0A0V8JDN4)
  2-C-methyl-D-erythritol 4-phosphate + NADP(+) = 1-deoxy-D-xylulose 5-phosphate + NADPH + H(+) [RHEA:13717]
Step 2 of 6: 2-C-methyl-D-erythritol 4-phosphate cytidylyltransferase (EC 2.7.7.60). Genes: ispD (AS030_21540, A0A0V8IUG5)
  2-C-methyl-D-erythritol 4-phosphate + CTP + H(+) = 4-CDP-2-C-methyl-D-erythritol + diphosphate [RHEA:13429]
Step 3 of 6: 4-(cytidine 5'-diphospho)-2-C-methyl-D-erythritol kinase (EC 2.7.1.148). Genes: ipk (AS030_22540, A0A0V8IP64)
  4-CDP-2-C-methyl-D-erythritol + ATP = 4-CDP-2-C-methyl-D-erythritol 2-phosphate + ADP + H(+) [RHEA:18437]
Step 4 of 6: 2-C-methyl-D-erythritol 2,4-cyclodiphosphate synthase (EC 4.6.1.12). Genes: ispF (AS030_21545, A0A0V8IUH8)
  4-CDP-2-C-methyl-D-erythritol 2-phosphate = 2-C-methyl-D-erythritol 2,4-cyclic diphosphate + CMP [RHEA:23864]
Step 5 of 6: (E)-4-hydroxy-3-methylbut-2-enyl-diphosphate synthase (flavodoxin) (EC 1.17.7.3). Genes: ispG (AS030_09885, A0A0V8JFC9)
  (2E)-4-hydroxy-3-methylbut-2-enyl diphosphate + oxidized [flavodoxin] + H2O + 2 H(+) = 2-C-methyl-D-erythritol 2,4-cyclic diphosphate + reduced [flavodoxin] [RHEA:43604]
Step 6 of 6: 4-hydroxy-3-methylbut-2-enyl diphosphate reductase (EC 1.17.7.4). Genes: ispH (AS030_09945, A0A0V8JFF2)
  isopentenyl diphosphate + 2 oxidized [2Fe-2S]-[ferredoxin] + H2O = (2E)-4-hydroxy-3-methylbut-2-enyl diphosphate + 2 reduced [2Fe-2S]-[ferredoxin] + 2 H(+) [RHEA:24488]
  dimethylallyl diphosphate + 2 oxidized [2Fe-2S]-[ferredoxin] + H2O = (2E)-4-hydroxy-3-methylbut-2-enyl diphosphate + 2 reduced [2Fe-2S]-[ferredoxin] + 2 H(+) [RHEA:24825]
